CDP-diacylglycerol biosynthesis in Paracoccus solventivorans

Class: Phospholipid metabolism. Proteins placed by automatic annotation (unreviewed entries).

Sub-pathway: CDP-diacylglycerol from sn-glycerol 3-phosphate
Step 3 of 3: phosphatidate cytidylyltransferase (EC 2.7.7.41). Genes: SAMN05444389_101190 (A0A1M7D7K0)
  a 1,2-diacyl-sn-glycero-3-phosphate + CTP + H(+) = a CDP-1,2-diacyl-sn-glycerol + diphosphate [RHEA:16229]
